Organism: Gossypium hirsutum
Source: MapMan bin assignment (PLAZA 5.0)

Genes assigned to this bin (4):
Gohir.A04G088800, Gohir.D04G129200, Gohir.D01G215500, Gohir.A01G225800

MapMan bin: Lipid metabolism > galactolipid and sulfolipid biosynthesis > UDP-sulfoquinovose:DAG sulfoquinovosyltransferase
Identifier: 5.3.7
Parent bin: Lipid metabolism > galactolipid and sulfolipid biosynthesis
